EMBL GEMs Sulfurihydrogenibium azorense Az Fu1: Lipopolysaccharide Biosynthesis / Recycling
Organism: Sulfurihydrogenibium azorense Az Fu1
39 reactions and 23 genes.
The model file names no subsystems; reactions are grouped by the subsystem or pathway that their identifiers have in BiGG, VMH, KEGG or MetaCyc, so a group may be only a fragment of its pathway.

1. 3-deoxy -D-manno-octulosonic -acid 8-phosphate synthase (KDOPS), EC 2.5.1.55
   D-Arabinose 5-phosphate + H2O + Phosphoenolpyruvate → 3-Deoxy-D-manno-octulosonate 8-phosphate + Phosphate  (cytosol)
   Genes: WP_012673927.1

2. 3-deoxy-manno-octulosonate-8-phosphatase (KDOPP), EC 3.1.3.45
   H2O + 3-Deoxy-D-manno-octulosonate 8-phosphate → 3-Deoxy-D-manno-2-octulosonate + Phosphate  (cytosol)
   Genes: WP_012673922.1

3. 3-deoxy-manno-octulosonate cytidylyltransferase (KDOCT2), EC 2.7.7.38
   CTP + 3-Deoxy-D-manno-2-octulosonate → CMP-3-deoxy-D-manno-octulosonate + Diphosphate  (cytosol)
   Genes: WP_012673824.1

4. 3-deoxy-D-manno-octulosonic acid transferase (MOAT), EC 2.4.99.12
   CMP-3-deoxy-D-manno-octulosonate + 2,3,2'3'-Tetrakis(beta-hydroxymyristoyl)-D-glucosaminyl-1,6-beta-D-glucosamine 1,4'-bisphosphate → CMP + H+ + KDO-lipid IV(A)  (cytosol)
   Genes: WP_012674894.1

5. 3-deoxy-D-manno-octulosonic acid transferase (MOAT2), EC 2.4.99.13
   CMP-3-deoxy-D-manno-octulosonate + KDO-lipid IV(A) → CMP + H+ + KDO(2)-lipid IV(A)  (cytosol)
   Genes: WP_012674894.1

6. 3-deoxy-D-manno-octulosonic acid transferase (glucosediaminyl) (MOAT2N)
   CMP-3-deoxy-D-manno-octulosonate + KDO-lipid IV(A) (glucosediaminyl) → CMP + H+ + KDO(2)-lipid IV(A) (glucosediaminyl)  (cytosol)
   Genes: WP_012674894.1

7. Endotoxin Synthesis (lauroyl transferase) (glucosediaminyl) (EDTXS1N)
   Dodecanoyl-ACP (n-C12:0ACP) + KDO(2)-lipid IV(A) (glucosediaminyl) → Acyl carrier protein + KDO(2)-lipid IV(A) with laurate (glucosediaminyl)  (cytosol)
   Genes: WP_012673998.1

8. UDP-N-acetylglucosamine acyltransferase (UAGAAT), EC 2.3.1.129
   (R)-3-Hydroxytetradecanoyl-[acyl-carrier protein] + UDP-N-acetyl-D-glucosamine ⇌ Acyl carrier protein + UDP-3-O-(3-hydroxytetradecanoyl)-N-acetylglucosamine  (cytosol)
   Genes: WP_012673512.1 or (WP_012673512.1 and WP_012674704.1)

9. UDP-2-N-acetylglucose-2,3-diamine acyltransferase (UAGAATN)
   (R)-3-Hydroxytetradecanoyl-[acyl-carrier protein] + UDP-2-N-acetylglucose-2,3-diamine ⇌ Acyl carrier protein + H+ + UDP-3-N-(3-hydroxytetradecanoyl)-2-N-acetylglucosediamine  (cytosol)
   Genes: WP_012673512.1

10. UDP-3-N-2-N-acetylglucosediamine deacetylase (UHGADAN)
   H2O + UDP-3-N-(3-hydroxytetradecanoyl)-2-N-acetylglucosediamine → Acetate + UDP-3-N-(3-hydroxytetradecanoyl)-glucose-2,3-diamine  (cytosol)

11. UDP-3-N-(3-hydroxymyristoyl)glucosediamine 2-N-acyltransferase (U23GAATN)
   (R)-3-Hydroxytetradecanoyl-[acyl-carrier protein] + UDP-3-N-(3-hydroxytetradecanoyl)-glucose-2,3-diamine → Acyl carrier protein + H+ + UDP-2,3-bis(3-hydroxytetradecanoyl)glucosediamine  (cytosol)
   Genes: WP_012674469.1

12. Lipid A disaccaride synthase (glucosediaminyl) (LPADSSN)
   2,3-Bis(3-hydroxytetradecanoyl)-beta-D-glucosediamine 1-phosphate + UDP-2,3-bis(3-hydroxytetradecanoyl)glucosediamine → H+ + UDP + Lipid A Disaccharide (glucosediaminyl)  (cytosol)
   Genes: WP_012674208.1

13. Tetraacyldisaccharide 4'kinase (glucosediaminyl) (TDSKN)
   ATP + Lipid A Disaccharide (glucosediaminyl) → ADP + H+ + 2,3,2'3'-Tetrakis(beta-hydroxymyristoyl)-D-glucosaminyl-1,6-beta-D-glucosediaminyl 1,4'-bisphosphate  (cytosol)
   Genes: WP_012674567.1

14. 3-deoxy-D-manno-octulosonic acid transferase (glucosediaminyl) (MOATN)
   CMP-3-deoxy-D-manno-octulosonate + 2,3,2'3'-Tetrakis(beta-hydroxymyristoyl)-D-glucosaminyl-1,6-beta-D-glucosediaminyl 1,4'-bisphosphate → CMP + H+ + KDO-lipid IV(A) (glucosediaminyl)  (cytosol)
   Genes: WP_012674894.1

15. UDP-N-2,N-3-di-(3-hydroxyacyl)glucosediamine pyrophosphatase (USHDN)
   H2O + UDP-2,3-bis(3-hydroxytetradecanoyl)glucosediamine → 2 H+ + UMP + 2,3-Bis(3-hydroxytetradecanoyl)-beta-D-glucosediamine 1-phosphate  (cytosol)

16. UDP-3-O-acetylglucosamine deacetylase (UHGADA), EC 3.5.1.108
   H2O + UDP-3-O-(3-hydroxytetradecanoyl)-N-acetylglucosamine → Acetate + UDP-3-O-(3-hydroxytetradecanoyl)-D-glucosamine  (cytosol)
   Genes: WP_012674103.1

17. UDP-3-O-(3-hydroxymyristoyl)glucosamine acyltransferase (U23GAAT), EC 2.3.1.191
   (R)-3-Hydroxytetradecanoyl-[acyl-carrier protein] + UDP-3-O-(3-hydroxytetradecanoyl)-D-glucosamine → Acyl carrier protein + H+ + UDP-2,3-bis(3-hydroxytetradecanoyl)glucosamine  (cytosol)
   Genes: WP_012674469.1

18. Lipid A disaccaride synthase (LPADSS), EC 2.4.1.182
   2,3-Bis(3-hydroxytetradecanoyl)-beta-D-glucosaminyl 1-phosphate + UDP-2,3-bis(3-hydroxytetradecanoyl)glucosamine → H+ + Lipid A Disaccharide + UDP  (cytosol)
   Genes: WP_012674208.1

19. Tetraacyldisaccharide 4'kinase (TDSK), EC 2.7.1.130
   ATP + Lipid A Disaccharide → ADP + H+ + 2,3,2'3'-Tetrakis(beta-hydroxymyristoyl)-D-glucosaminyl-1,6-beta-D-glucosamine 1,4'-bisphosphate  (cytosol)
   Genes: WP_012674567.1

20. UDP-sugar hydrolase (USHD), EC 3.6.1.54
   H2O + UDP-2,3-bis(3-hydroxytetradecanoyl)glucosamine → 2 H+ + 2,3-Bis(3-hydroxytetradecanoyl)-beta-D-glucosaminyl 1-phosphate + UMP  (cytosol)

21. Endotoxin Synthesis (myristoyl transferase) (glucosediaminyl) (EDTXS2N)
   Myristoyl-ACP (n-C14:0ACP) + KDO(2)-lipid IV(A) with laurate (glucosediaminyl) → Acyl carrier protein + KDO(2)-lipid (A) (glucosediaminyl)  (cytosol)

22. Heptosyltransferase I (LPS core synthesis) (glucosediaminyl) (HEPT1N)
   ADP-L-glycero-D-manno-heptose + KDO(2)-lipid (A) (glucosediaminyl) → ADP + H+ + Heptosyl-kdo2-lipidA (glucosediaminyl)  (cytosol)

23. Heptosyltransferase II (LPS core synthesis) (glucosediaminyl) (HEPT2N)
   ADP-L-glycero-D-manno-heptose + Heptosyl-kdo2-lipidA (glucosediaminyl) → ADP + H+ + Heptosyl-heptosyl-kdo2-lipidA (glucosediaminyl)  (cytosol)
   Genes: WP_012674868.1

24. Glucosyltransferase (LPS core synthesis) (glucosediamine) (glucosyl-(1->4Hep1)-heptosyl-(1->3)-heptosyl-(1->5)-kdo2-lipidA) (GLCTR4N)
   UDPglucose + Heptosyl-heptosyl-kdo2-lipidA (glucosediaminyl) → H+ + UDP + Glucosyl-heptosyl-heptosyl-kdo2-lipidA (glucosediamine)  (cytosol)
   Genes: WP_012674797.1

25. Heptosyltransferase (LPS core synthesis) (glucosediamine) (heptosyl-(1->3Hep2)-glucosyl-(1->4Hep1)-heptosyl-(1->3)-heptosyl-(1->5)-kdo2-lipidA) (HEPT5N)
   ADP-L-glycero-D-manno-heptose + Glucosyl-heptosyl-heptosyl-kdo2-lipidA (glucosediamine) → ADP + H+ + Heptosyl-glucosyl-heptosyl-heptosyl-kdo2-lipidA (glucosediamine)  (cytosol)

26. Geobacter metallireucens modelified lipid A transport via ABC system (periplasm) (GM2LIPAabcpp)
   ATP [cytosol] + H2O [cytosol] + Heptosyl-glucosyl-heptosyl-heptosyl-kdo2-lipidA (glucosediamine) [cytosol] → ADP [cytosol] + H+ [cytosol] + Phosphate [cytosol] + Heptosyl-glucosyl-heptosyl-heptosyl-kdo2-lipidA (glucosediamine) [periplasm]
   Genes: WP_041675855.1

27. 4-amino-4-deoxy-L-arabinotransferase (LPS lipid A modification, periplasmic face of membrane)) (LA4NTGM2pp)
   Undecaprenyl phosphate-4-amino-4-deoxy-L-arabinose + Heptosyl-glucosyl-heptosyl-heptosyl-kdo2-lipidA (glucosediamine) → Undecaprenyl phosphate + 4-Amino-4-deoxy-L-arabinose modified core oligosaccharide lipid A (G. metallireducens, variant 2)  (periplasm)
   Genes: WP_012674323.1

28. G. metallireducens core lipid A transport via ABC system (periplasm to extracellular) (GM2LIPAabctex)
   ATP [cytosol] + H2O [cytosol] + 4-Amino-4-deoxy-L-arabinose modified core oligosaccharide lipid A (G. metallireducens, variant 2) [periplasm] → ADP [cytosol] + H+ [cytosol] + Phosphate [cytosol] + 4-Amino-4-deoxy-L-arabinose modified core oligosaccharide lipid A (G. metallireducens, variant 2) [extracellular space]

29. Undecaprenyl phosphate transport (cytoplasm to periplasm) (UDCPPtppi)
   Undecaprenyl phosphate [periplasm] → Undecaprenyl phosphate [cytosol]

30. Sedoheptulose 7-phosphate isomerase (S7PI), EC 5.3.1.28
   Sedoheptulose 7-phosphate → D-Glycero-D-manno-heptose 7-phosphate  (cytosol)
   Genes: WP_041675915.1

31. D-glycero-D-manno-heptose 7-phosphate kinase (GMHEPK)
   ATP + D-Glycero-D-manno-heptose 7-phosphate → ADP + D-Glycero-D-manno-heptose 1,7-bisphosphate + H+  (cytosol)
   Genes: WP_012673945.1 or WP_012675078.1

32. D-glycero-D-manno-heptose 1,7-bisphosphate phosphatase (GMHEPPA)
   D-Glycero-D-manno-heptose 1,7-bisphosphate + H2O → D-Glycero-D-manno-heptose 1-phosphate + Phosphate  (cytosol)
   Genes: WP_012674605.1

33. D-glycero-D-manno-hepose 1-phosphate adenyltransferase (GMHEPAT), EC 2.7.7.70
   ATP + D-Glycero-D-manno-heptose 1-phosphate + H+ → ADP-D-glycero-D-manno-heptose + Diphosphate  (cytosol)
   Genes: WP_012673945.1 or WP_012675078.1

34. ADP-D-glycero-D-manno-heptose epimerase (AGMHE), EC 5.1.3.20
   ADP-D-glycero-D-manno-heptose → ADP-L-glycero-D-manno-heptose  (cytosol)
   Genes: WP_012673837.1

35. UDP-N-acetylglucosamine 3-dehydrogenase, NAD-dependent (UACGAMDH)
   Nicotinamide adenine dinucleotide + UDP-N-acetyl-D-glucosamine ⇌ H+ + Nicotinamide adenine dinucleotide - reduced + UDP-2-acetamido-2-deoxy-alpha-D-ribo-hexopyranos-3-ulose  (cytosol)
   Genes: WP_012674833.1

36. UDP-2-acetamido-2-deoxy-alpha-D-ribo-hexopyranos-3-ulose 3-aminotransferase (UACGAMOAT)
   L-Glutamate + UDP-2-acetamido-2-deoxy-alpha-D-ribo-hexopyranos-3-ulose ⇌ 2-Oxoglutarate + UDP-2-N-acetylglucose-2,3-diamine  (cytosol)
   Genes: WP_041675945.1

37. UDP-4''-ketopentose:UDP-4-amino-4-deoxy-L-arabinose aminotransferase (UDPKAAT), EC 2.6.1.87
   L-Glutamate + UDP-4-keto-pyranose ⇌ 2-Oxoglutarate + Uridine 5''-diphospho-{beta}-4-deoxy-4-amino-L-arabinose  (cytosol)
   Genes: WP_012673735.1

38. UDP-glucuronate C-4'' decarboxylase (UDPGDC), EC 1.1.1.305
   Nicotinamide adenine dinucleotide + UDP-D-glucuronate → CO2 + Nicotinamide adenine dinucleotide - reduced + UDP-4-keto-pyranose  (cytosol)

39. Transport (cytoplasm to periplasm) (ULA4Ntppi)
   Undecaprenyl phosphate-4-amino-4-deoxy-L-arabinose [cytosol] → Undecaprenyl phosphate-4-amino-4-deoxy-L-arabinose [periplasm]